IMP biosynthesis via de novo pathway in Photorhabdus hindustanensis

Class: Purine metabolism. Proteins placed by automatic annotation (unreviewed entries).

Sub-pathway: IMP from 5-formamido-1-(5-phospho-D-ribosyl)imidazole-4-carboxamide
Step 1 of 1: IMP cyclohydrolase (EC 3.5.4.10); phosphoribosylaminoimidazolecarboxamide formyltransferase (EC 2.1.2.3). Genes: purH (C6H66_04500, A0A2S8Q6Y0)
  IMP + H2O = 5-formamido-1-(5-phospho-D-ribosyl)imidazole-4-carboxamide [RHEA:18445]
  (6R)-10-formyltetrahydrofolate + 5-amino-1-(5-phospho-beta-D-ribosyl)imidazole-4-carboxamide = 5-formamido-1-(5-phospho-D-ribosyl)imidazole-4-carboxamide + (6S)-5,6,7,8-tetrahydrofolate [RHEA:22192]

Sub-pathway: N(1)-(5-phospho-D-ribosyl)glycinamide from 5-phospho-alpha-D-ribose 1-diphosphate
Step 1 of 2: amidophosphoribosyltransferase (EC 2.4.2.14). Genes: purF (C6H66_19185, A0A2S8PWS1)
  5-phospho-beta-D-ribosylamine + L-glutamate + diphosphate = 5-phospho-alpha-D-ribose 1-diphosphate + L-glutamine + H2O [RHEA:14905]
Step 2 of 2: phosphoribosylamine--glycine ligase (EC 6.3.4.13). Genes: purD (C6H66_04495, A0A2S8Q6U2)
  5-phospho-beta-D-ribosylamine + glycine + ATP = N(1)-(5-phospho-beta-D-ribosyl)glycinamide + ADP + phosphate + H(+) [RHEA:17453]

Sub-pathway: N(2)-formyl-N(1)-(5-phospho-D-ribosyl)glycinamide from N(1)-(5-phospho-D-ribosyl)glycinamide (10-formyl THF route)
Step 1 of 1: phosphoribosylglycinamide formyltransferase 1 (EC 2.1.2.2). Genes: purN (C6H66_11330, A0A2S8Q241)
  N(1)-(5-phospho-beta-D-ribosyl)glycinamide + (6R)-10-formyltetrahydrofolate = N(2)-formyl-N(1)-(5-phospho-beta-D-ribosyl)glycinamide + (6S)-5,6,7,8-tetrahydrofolate + H(+) [RHEA:15053]

Sub-pathway: 5-amino-1-(5-phospho-D-ribosyl)imidazole from N(2)-formyl-N(1)-(5-phospho-D-ribosyl)glycinamide
Step 1 of 2: phosphoribosylformylglycinamidine synthase (EC 6.3.5.3). Genes: purL (C6H66_11730, A0A2S8Q1M4)
  N(2)-formyl-N(1)-(5-phospho-beta-D-ribosyl)glycinamide + L-glutamine + ATP + H2O = 2-formamido-N(1)-(5-O-phospho-beta-D-ribosyl)acetamidine + L-glutamate + ADP + phosphate + H(+) [RHEA:17129]
Step 2 of 2: phosphoribosylformylglycinamidine cyclo-ligase (EC 6.3.3.1). Genes: purM (C6H66_11325, A0A2S8Q1Y9)
  2-formamido-N(1)-(5-O-phospho-beta-D-ribosyl)acetamidine + ATP = 5-amino-1-(5-phospho-beta-D-ribosyl)imidazole + ADP + phosphate + H(+) [RHEA:23032]

Sub-pathway: 5-amino-1-(5-phospho-D-ribosyl)imidazole-4-carboxylate from 5-amino-1-(5-phospho-D-ribosyl)imidazole (N5-CAIR route)
Step 1 of 2: 5-(carboxyamino)imidazole ribonucleotide synthase (EC 6.3.4.18). Genes: purK (C6H66_00545, A0A2S8Q9V3)
  5-amino-1-(5-phospho-beta-D-ribosyl)imidazole + hydrogencarbonate + ATP = 5-carboxyamino-1-(5-phospho-D-ribosyl)imidazole + ADP + phosphate + 2 H(+) [RHEA:19317]
Step 2 of 2: 5-(carboxyamino)imidazole ribonucleotide mutase (EC 5.4.99.18). Genes: purE (C6H66_00550, A0A2S8Q9U6)
  5-carboxyamino-1-(5-phospho-D-ribosyl)imidazole + H(+) = 5-amino-1-(5-phospho-D-ribosyl)imidazole-4-carboxylate [RHEA:13193]

Sub-pathway: 5-amino-1-(5-phospho-D-ribosyl)imidazole-4-carboxamide from 5-amino-1-(5-phospho-D-ribosyl)imidazole-4-carboxylate
Step 1 of 2: phosphoribosylaminoimidazolesuccinocarboxamide synthase (EC 6.3.2.6). Genes: purC (C6H66_11220, A0A0A0CUZ7)
  5-amino-1-(5-phospho-D-ribosyl)imidazole-4-carboxylate + L-aspartate + ATP = (2S)-2-[5-amino-1-(5-phospho-beta-D-ribosyl)imidazole-4-carboxamido]succinate + ADP + phosphate + 2 H(+) [RHEA:22628]
Step 2 of 2: adenylosuccinate lyase (EC 4.3.2.2). Genes: C6H66_05545 (A0A2S8Q623)
  N(6)-(1,2-dicarboxyethyl)-AMP = fumarate + AMP [RHEA:16853]
  (2S)-2-[5-amino-1-(5-phospho-beta-D-ribosyl)imidazole-4-carboxamido]succinate = 5-amino-1-(5-phospho-beta-D-ribosyl)imidazole-4-carboxamide + fumarate [RHEA:23920]

Sub-pathway: formate from 10-formyl-5,6,7,8-tetrahydrofolate
Step 1 of 1: formyltetrahydrofolate deformylase (EC 3.5.1.10). Genes: purU (C6H66_02975, A0A2S8QTE5)
  (6R)-10-formyltetrahydrofolate + H2O = (6S)-5,6,7,8-tetrahydrofolate + formate + H(+) [RHEA:19833]
